Cell Envelope Biosynthesis in Natribacillus halophilus DSM 21771
Subsystem of EMBL GEMs Natribacillus halophilus DSM 21771, a genome-scale metabolic model of Natribacillus halophilus DSM 21771. It holds 51 reactions and 23 genes.
The model file names no subsystems; reactions are grouped by the subsystem or pathway that their identifiers have in BiGG, VMH, KEGG or MetaCyc, so a group may be only a fragment of its pathway.

- Acyl carrier protein + ATP + Tetradecenoate (n-C14:1) -> AMP + Diphosphate + Cis-tetradec-7-enoyl-[acyl-carrier protein] (n-C14:1) in the cytosol. Acyl-[acyl-carrier-protein] synthetase  (n-C14:1) (EC 6.2.1.20), no gene assigned.
- 2 D-Alanine + ATP <-> ADP + D-Alanyl-D-alanine + H+ + Phosphate in the cytosol. D-alanine-D-alanine ligase (reversible) (EC 6.3.2.4), encoded by WP_090399878.1.
- D-Alanyl-D-alanine + ATP + UDP-N-acetylmuramoyl-L-alanyl-D-gamma-glutamyl-meso-2,6-diaminopimelate -> ADP + H+ + Phosphate + UDP-N-acetylmuramoyl-L-alanyl-D-glutamyl-meso-2,6-diaminopimeloyl-D-alanyl-D-alanine in the cytosol. UDP-N-acetylmuramoyl-L-alanyl-D-glutamyl-meso-2,6-diaminopimeloyl-D-alanyl-D-alanine synthetase (EC 6.3.2.10), encoded by WP_090399867.1.
- Undecaprenyl phosphate + UDP-N-acetylmuramoyl-L-alanyl-D-glutamyl-meso-2,6-diaminopimeloyl-D-alanyl-D-alanine -> Undecaprenyl-diphospho-N-acetylmuramoyl-L-alanyl-D-glutamyl-meso-2,6-diaminopimeloyl-D-alanyl-D-alanine + UMP in the cytosol. Phospho-N-acetylmuramoyl-pentapeptide-transferase (meso-2,6-diaminopimelate) (EC 2.7.8.13), encoded by WP_090397291.1.
- UDP-N-acetyl-D-glucosamine + Undecaprenyl-diphospho-N-acetylmuramoyl-L-alanyl-D-glutamyl-meso-2,6-diaminopimeloyl-D-alanyl-D-alanine -> H+ + Undecaprenyl-diphospho-N-acetylmuramoyl-(N-acetylglucosamine)-L-ala-D-glu-meso-2,6-diaminopimeloyl-D-ala-D-ala + UDP in the cytosol. UDP-N-acetylglucosamine-N-acetylmuramyl-(pentapeptide)pyrophosphoryl-undecaprenol N-acetylglucosamine transferase (EC 2.4.1.227), encoded by WP_090397299.1.
- Undecaprenyl-diphospho-N-acetylmuramoyl-(N-acetylglucosamine)-L-ala-D-glu-meso-2,6-diaminopimeloyl-D-ala-D-ala [cytosol] <-> Undecaprenyl-diphospho-N-acetylmuramoyl-(N-acetylglucosamine)-L-ala-D-glu-meso-2,6-diaminopimeloyl-D-ala-D-ala [extracellular space]. PBP substrate translocator, no gene assigned.
- Two linked disacharide pentapeptide murein units (uncrosslinked, middle of chain) + Undecaprenyl-diphospho-N-acetylmuramoyl-(N-acetylglucosamine)-L-ala-D-glu-meso-2,6-diaminopimeloyl-D-ala-D-ala -> H+ + Three linked disacharide pentapeptide murein units (uncrosslinked, middle of chain) + Undecaprenyl diphosphate in the extracellular space. Murein polymerizing transglycosylase 2 (three linked units), encoded by WP_090395610.1.
- Three linked disacharide pentapeptide murein units (uncrosslinked, middle of chain) -> 2 D-Alanine + Three disacharide linked murein units (pentapeptide crosslinked tetrapeptide (A2pm->D-ala) tetrapeptide corsslinked tetrapeptide (A2pm->D-ala)) (middle of chain) in the extracellular space. Murein crosslinking transpeptidase 1A:(A2pm->D-ala) (periplasm), encoded by WP_090395610.1.
- H2O + Three disacharide linked murein units (pentapeptide crosslinked tetrapeptide (A2pm->D-ala) tetrapeptide corsslinked tetrapeptide (A2pm->D-ala)) (middle of chain) -> D-Alanine + Three disacharide linked murein units (tetrapeptide crosslinked tetrapeptide (A2pm->D-ala) & tetrapeptide corsslinked tetrapeptide (A2pm->D-ala)) (middle of chain) in the extracellular space. Murein D,D-carboxypeptidase (murein5px4px4p) (periplasm) (EC 3.4.16.4), encoded by WP_090395696.1.
- H2O + Undecaprenyl diphosphate -> H+ + Phosphate + Undecaprenyl phosphate in the extracellular space. Undecaprenyl-diphosphatase (periplasm), encoded by WP_090395706.1.
- 2 Undecaprenyl-diphospho-N-acetylmuramoyl-(N-acetylglucosamine)-L-ala-D-glu-meso-2,6-diaminopimeloyl-D-ala-D-ala -> 2 H+ + Two linked disacharide pentapeptide murein units (uncrosslinked, middle of chain) + 2 Undecaprenyl diphosphate in the extracellular space. Murein polymerizing transglycosylase, encoded by WP_090395610.1.
- Two linked disacharide pentapeptide murein units (uncrosslinked, middle of chain) -> D-Alanine + Two disacharide linked murein units, pentapeptide crosslinked tetrapeptide (A2pm->D-ala) (middle of chain) in the extracellular space. Murein crosslinking transpeptidase 1A:(A2pm->D-ala) (periplasm), encoded by WP_090395610.1.
- H2O + Two disacharide linked murein units, pentapeptide crosslinked tetrapeptide (A2pm->D-ala) (middle of chain) -> D-Alanine + Two disacharide linked murein units, tetrapeptide corsslinked tetrapeptide (A2pm->D-ala) (middle of chain) in the extracellular space. Murein D,D-carboxypeptidase (murein5px4p) (periplasm) (EC 3.4.16.4), encoded by WP_090395696.1.
- Two linked disacharide pentapeptide murein units (uncrosslinked, middle of chain) -> D-Alanyl-D-alanine + Two disacharide linked murein units, pentapeptide corsslinked tripeptide (A2pm->A2pm) (middle of chain) in the extracellular space. Murein crosslinking transpeptidase 1B:(A2pm->A2pm) (periplasm), encoded by WP_090395610.1.
- H2O + Two linked disacharide pentapeptide murein units (uncrosslinked, middle of chain) -> D-Alanine + Two linked disacharide pentapeptide and tetrapeptide murein units (uncrosslinked, middle of chain) in the extracellular space. Murein D,D-carboxypeptidase (murein5p5p) (periplasm) (EC 3.4.16.4), encoded by WP_090395696.1.
- H2O + Two linked disacharide pentapeptide and tetrapeptide murein units (uncrosslinked, middle of chain) -> D-Alanine + Two linked disacharide tetrapeptide murein units (uncrosslinked, middle of chain) in the extracellular space. Murein D,D-carboxypeptidase (murein5p4p) (periplasm) (EC 3.4.16.4), encoded by WP_090395696.1.
- Ethanolamine -> Acetaldehyde + Ammonium in the cytosol. Ethanolamine ammonia-lyase (EC 4.3.1.7), no gene assigned.
- ATP [cytosol] + CoA [cytosol] + Decanoate (n-C10:0) [periplasm] + H+ [periplasm] -> AMP [cytosol] + Decanoyl-CoA (n-C10:0CoA) [cytosol] + H+ [cytosol] + Diphosphate [cytosol]. Fatty-acid-CoA ligase (decanoate transport via vectoral Co-A coupling), encoded by WP_090397431.1 or WP_090399220.1.
- ATP [cytosol] + CoA [cytosol] + Dodecanoate (n-C12:0) [periplasm] + H+ [periplasm] -> AMP [cytosol] + Dodecanoyl-CoA (n-C12:0CoA) [cytosol] + H+ [cytosol] + Diphosphate [cytosol]. Fatty-acid-CoA ligase (dodecanoate transport via vectoral Co-A coupling), encoded by WP_090397431.1 or WP_090399220.1.
- ATP [cytosol] + CoA [cytosol] + H+ [periplasm] + Tetradecanoate (n-C14:0) [periplasm] -> AMP [cytosol] + H+ [cytosol] + Diphosphate [cytosol] + Tetradecanoyl-CoA (n-C14:0CoA) [cytosol]. Fatty-acid-CoA ligase (tetradecanoate transport via vectoral Co-A coupling), encoded by WP_090397431.1 or WP_090399220.1.
- H2O + Tetradecanoyl-CoA (n-C14:0CoA) -> CoA + H+ + Tetradecanoate (n-C14:0) in the cytosol. Fatty-acid-CoA thioesterase (tetradecanoate) (EC 3.1.2.2), encoded by WP_090398138.1.
- Acyl carrier protein + ATP + Tetradecanoate (n-C14:0) -> AMP + Myristoyl-ACP (n-C14:0ACP) + Diphosphate in the cytosol. Acyl-[acyl-carrier-protein] synthetase (n-C14:0) (EC 6.2.1.20), no gene assigned.
- ATP [cytosol] + CoA [cytosol] + H+ [periplasm] + Tetradecenoate (n-C14:1) [periplasm] -> AMP [cytosol] + H+ [cytosol] + Diphosphate [cytosol] + Tetradecenoyl-CoA (n-C14:1CoA) [cytosol]. Fatty-acid-CoA ligase (tetradecenoate transport via vectoral Co-A coupling), encoded by WP_090397431.1 or WP_090399220.1.
- ATP [cytosol] + CoA [cytosol] + H+ [periplasm] + Hexadecanoate (n-C16:0) [periplasm] -> AMP [cytosol] + H+ [cytosol] + Palmitoyl-CoA (n-C16:0CoA) [cytosol] + Diphosphate [cytosol]. Fatty-acid-CoA ligase (hexadecanoate transport via vectoral Co-A coupling), encoded by WP_090397431.1 or WP_090399220.1.
- H2O + Palmitoyl-CoA (n-C16:0CoA) -> CoA + H+ + Hexadecanoate (n-C16:0) in the cytosol. Fatty-acid-CoA thioesterase (hexadecanoate) (EC 3.1.2.22), encoded by WP_090398138.1.
- Acyl carrier protein + ATP + Hexadecanoate (n-C16:0) -> AMP + Palmitoyl-ACP (n-C16:0ACP) + Diphosphate in the cytosol. Acyl-[acyl-carrier-protein] synthetase  (n-C16:0) (EC 6.2.1.20), no gene assigned.
- ATP [cytosol] + CoA [cytosol] + H+ [periplasm] + Hexadecenoate (n-C16:1) [periplasm] -> AMP [cytosol] + H+ [cytosol] + Hexadecenoyl-CoA (n-C16:1CoA) [cytosol] + Diphosphate [cytosol]. Fatty-acid-CoA ligase (hexadecenoate transport via vectoral Co-A coupling), encoded by WP_090397431.1 or WP_090399220.1.
- H2O + Hexadecenoyl-CoA (n-C16:1CoA) -> CoA + H+ + Hexadecenoate (n-C16:1) in the cytosol. Fatty-acid-CoA thioesterase (hexadecenoate), encoded by WP_090398138.1.
- Acyl carrier protein + ATP + Hexadecenoate (n-C16:1) -> AMP + Cis-hexadec-9-enoyl-[acyl-carrier protein] (n-C16:1) + Diphosphate in the cytosol. Acyl-[acyl-carrier-protein] synthetase  (n-C16:1), no gene assigned.
- ATP [cytosol] + CoA [cytosol] + H+ [periplasm] + Octadecanoate (n-C18:0) [periplasm] -> AMP [cytosol] + H+ [cytosol] + Diphosphate [cytosol] + Stearoyl-CoA (n-C18:0CoA) [cytosol]. Fatty-acid-CoA ligase (octadecanoate transport via vectoral Co-A coupling), encoded by WP_090397431.1 or WP_090399220.1.
- H2O + Stearoyl-CoA (n-C18:0CoA) -> CoA + H+ + Octadecanoate (n-C18:0) in the cytosol. Fatty-acid-CoA thioesterase (octadecanoate) (EC 3.1.2.2), no gene assigned.
- Acyl carrier protein + ATP + Octadecanoate (n-C18:0) -> AMP + Octadecanoyl-ACP (n-C18:0ACP) + Diphosphate in the cytosol. Acyl-[acyl-carrier-protein] synthetase  (n-C18:0) (EC 6.2.1.20), no gene assigned.
- ATP [cytosol] + CoA [cytosol] + H+ [periplasm] + Octadecenoate (n-C18:1) [periplasm] -> AMP [cytosol] + H+ [cytosol] + Octadecenoyl-CoA (n-C18:1CoA) [cytosol] + Diphosphate [cytosol]. Fatty-acid-CoA ligase (octadecenoate transport via vectoral Co-A coupling), encoded by WP_090397431.1 or WP_090399220.1.
- ATP [cytosol] + CoA [cytosol] + H+ [periplasm] + Hexanoate (n-C6:0) [periplasm] -> AMP [cytosol] + H+ [cytosol] + Hexanoyl-CoA (n-C6:0CoA) [cytosol] + Diphosphate [cytosol]. Fatty-acid-CoA ligase (hexanoate transport via vectoral Co-A coupling), encoded by WP_090397431.1 or WP_090399220.1.
- ATP [cytosol] + CoA [cytosol] + H+ [periplasm] + Octanoate (n-C8:0) [periplasm] -> AMP [cytosol] + H+ [cytosol] + Octanoyl-CoA (n-C8:0CoA) [cytosol] + Diphosphate [cytosol]. Fatty-acid-CoA ligase (octanoate transport via vectoral Co-A coupling), encoded by WP_090397431.1 or WP_090399220.1.
- H2O + Octanoyl-CoA (n-C8:0CoA) -> CoA + H+ + Octanoate (n-C8:0) in the cytosol. Fatty-acid-CoA thioesterase (octanoate), no gene assigned.
- Acetyl-CoA + D-Glucosamine 1-phosphate -> N-Acetyl-D-glucosamine 1-phosphate + CoA + H+ in the cytosol. Glucosamine-1-phosphate N-acetyltransferase (EC 2.3.1.157), encoded by WP_090399536.1.
- N-Acetyl-D-glucosamine 1-phosphate + H+ + UTP -> Diphosphate + UDP-N-acetyl-D-glucosamine in the cytosol. UDP-N-acetylglucosamine diphosphorylase (EC 2.7.7.23), encoded by WP_090399536.1.
- Phosphoenolpyruvate + UDP-N-acetyl-D-glucosamine -> Phosphate + UDP-N-acetyl-3-O-(1-carboxyvinyl)-D-glucosamine in the cytosol. UDP-N-acetylglucosamine 1-carboxyvinyltransferase (EC 2.5.1.7), encoded by WP_090396198.1 or WP_090396220.1.
- H+ + NADPH + UDP-N-acetyl-3-O-(1-carboxyvinyl)-D-glucosamine -> NADP+ + UDP-N-acetylmuramate in the cytosol. UDP-N-acetylenolpyruvoylglucosamine reductase (EC 1.3.1.98), encoded by WP_090398765.1.
- L-Alanine + ATP + UDP-N-acetylmuramate -> ADP + H+ + Phosphate + UDP-N-acetylmuramoyl-L-alanine in the cytosol. UDP-N-acetylmuramoyl-L-alanine synthetase (EC 6.3.2.8), encoded by WP_090398021.1.
- ATP + D-Glutamate + UDP-N-acetylmuramoyl-L-alanine -> ADP + H+ + Phosphate + UDP-N-acetylmuramoyl-L-alanyl-D-glutamate in the cytosol. UDP-N-acetylmuramoyl-L-alanyl-D-glutamate synthetase (EC 6.3.2.9), encoded by WP_090397294.1.
- Meso-2,6-Diaminoheptanedioate + ATP + UDP-N-acetylmuramoyl-L-alanyl-D-glutamate -> ADP + H+ + Phosphate + UDP-N-acetylmuramoyl-L-alanyl-D-gamma-glutamyl-meso-2,6-diaminopimelate in the cytosol. UDP-N-acetylmuramoyl-L-alanyl-D-glutamyl-meso-2,6-diaminopimelate synthetase (EC 6.3.2.13), encoded by WP_090397290.1.
- D-Glucose 1-phosphate + H+ + UTP -> Diphosphate + UDPglucose in the cytosol. UTP-glucose-1-phosphate uridylyltransferase (irreversible) (EC 2.7.7.9), encoded by WP_090396140.1.
- H2O + 2 NAD+ + UDPglucose -> 3 H+ + 2 NADH + UDP-D-glucuronate in the cytosol. UDPglucose 6-dehydrogenase (EC 1.1.1.22), encoded by WP_090396135.1 or WP_090398451.1.
- D-Fructose 6-phosphate + L-Glutamine -> D-Glucosamine 6-phosphate + L-Glutamate in the cytosol. Glutamine-fructose-6-phosphate transaminase (EC 2.6.1.16), encoded by WP_090399876.1.
- D-Glucosamine 1-phosphate <-> D-Glucosamine 6-phosphate in the cytosol. Phosphoglucosamine mutase (EC 5.4.2.10), encoded by WP_090399874.1.
- D-Glutamate <-> L-Glutamate in the cytosol. Glutamate racemase (EC 5.1.1.3), no gene assigned.
- H2O + Two linked disacharide pentapeptide and tripeptide murein units (uncrosslinked, middle of chain) -> D-Alanine + Two linked disacharide tetrapeptide and tripeptide murein units (uncrosslinked, middle of chain) in the extracellular space. Murein D,D-carboxypeptidase (murein5p3p) (periplasm) (EC 3.4.16.4), encoded by WP_090395696.1.
- H2O + 1D-myo-Inositol 1-phosphate -> Myo-Inositol + Phosphate in the cytosol. Myo-inositol 1-phosphatase (EC 3.1.3.25), encoded by WP_090397215.1.
- H2O + Undecaprenyl diphosphate -> H+ + Phosphate + Undecaprenyl phosphate in the cytosol. Undecaprenyl-diphosphatase, encoded by WP_090395706.1.

Genes: WP_090399878.1, WP_090398138.1, WP_090397431.1, WP_090399220.1, WP_090399536.1, WP_090396140.1, WP_090399876.1, WP_090395610.1, WP_090395696.1, WP_090397215.1, WP_090397291.1, WP_090399874.1, WP_090397290.1, WP_090396198.1, WP_090396220.1, WP_090397299.1, WP_090397294.1, WP_090398021.1, WP_090398765.1, WP_090395706.1, WP_090396135.1, WP_090398451.1, WP_090399867.1